# RNA processing > mRNA silencing > miRNA pathway > HYL1-interacting scaffold factor (CARP9)

Organism: Vaccinium macrocarpon
Source: MapMan bin assignment (PLAZA 5.0)

Genes assigned to this bin (1):
- vmacro18819

Identifier: 16.9.2.4
Parent bin: RNA processing > mRNA silencing > miRNA pathway
